UMP biosynthesis via salvage pathway in Haloplasma contractile SSD-17B

Class: Pyrimidine metabolism. Proteins placed by automatic annotation (unreviewed entries).

Sub-pathway: UMP from uracil
Step 1 of 1: uracil phosphoribosyltransferase (EC 2.4.2.9). Genes: upp (HLPCO_002589, U2DSG7)
  UMP + diphosphate = 5-phospho-alpha-D-ribose 1-diphosphate + uracil [RHEA:13017]

Sub-pathway: UMP from uridine
Step 1 of 1: uridine/cytidine kinase (EC 2.7.1.48). Genes: udk (HLPCO_000386, U2FLV1)
  cytidine + ATP = CMP + ADP + H(+) [RHEA:24674]
  uridine + ATP = UMP + ADP + H(+) [RHEA:16825]
